A KEGG organism pathway
Organism: Halolamina sp. CBA1230 (Prokaryotes > Archaea > Methanobacteriota > Halolamina)
The steps and any description are KEGG's general ones. This genome's genes are matched to them by orthology.
Only part of this genome's gene assignments is listed here.

Reactions
2,4-Diamino-6-nitrotoluene <=> 2,4-Diamino-6-hydroxylaminotoluene (R08034, EC 1.2.7.1). Catalysed by pyruvate ferredoxin oxidoreductase alpha subunit: B4589_001355; pyruvate ferredoxin oxidoreductase beta subunit: B4589_001360.

The pathway described above: Nitrotoluene degradation - Halolamina sp. CBA1230
KEGG pathway haln00633
Class: Metabolism > Xenobiotics biodegradation and metabolism
